A KEGG organism pathway
Organism: Stenotrophomonas indicatrix (Prokaryotes > Bacteria > other Gammaproteobacteria > Stenotrophomonas)
Derived from the reference map by orthology, which does not show that the pathway is active here.

Reactions:
  L-Tyrosine => L-Tyrosyl-tRNA(Tyr). ATP + L-Tyrosine + tRNA(Tyr) <=> AMP + Diphosphate + L-Tyrosyl-tRNA(Tyr) (R02918, EC 6.1.1.1). Catalysed by tyrosyl-tRNA synthetase: tyrS (DAIF1_03440).
  L-Alanine => L-Alanyl-tRNA. ATP + L-Alanine + tRNA(Ala) <=> AMP + Diphosphate + L-Alanyl-tRNA (R03038, EC 6.1.1.7). Catalysed by alanyl-tRNA synthetase: alaS (DAIF1_15690).
  L-Arginine => L-Arginyl-tRNA(Arg). ATP + L-Arginine + tRNA(Arg) <=> AMP + Diphosphate + L-Arginyl-tRNA(Arg) (R03646, EC 6.1.1.19). Catalysed by arginyl-tRNA synthetase: argS (DAIF1_03250).
  L-Asparagine => L-Asparaginyl-tRNA(Asn). ATP + L-Asparagine + tRNA(Asn) <=> AMP + Diphosphate + L-Asparaginyl-tRNA(Asn) (R03648, EC 6.1.1.22). Catalysed by asparaginyl-tRNA synthetase: asnS (DAIF1_26920).
  L-Cysteine => L-Cysteinyl-tRNA(Cys). ATP + L-Cysteine + tRNA(Cys) <=> AMP + Diphosphate + L-Cysteinyl-tRNA(Cys) (R03650, EC 6.1.1.16). Catalysed by cysteinyl-tRNA synthetase: cysS (DAIF1_28350).
  L-Glutamine => Glutaminyl-tRNA. ATP + L-Glutamine + tRNA(Gln) <=> AMP + Diphosphate + Glutaminyl-tRNA (R03652, EC 6.1.1.18). Catalysed by glutaminyl-tRNA synthetase: glnS (DAIF1_07410).
  Glycine => Glycyl-tRNA(Gly). ATP + Glycine + tRNA(Gly) <=> AMP + Diphosphate + Glycyl-tRNA(Gly) (R03654, EC 6.1.1.14). Catalysed by glycyl-tRNA synthetase alpha chain: glyQ (DAIF1_41260); glycyl-tRNA synthetase beta chain: glyS (DAIF1_41250).
  L-Histidine => L-Histidyl-tRNA(His). ATP + L-Histidine + tRNA(His) <=> AMP + Diphosphate + L-Histidyl-tRNA(His) (R03655, EC 6.1.1.21). Catalysed by histidyl-tRNA synthetase: hisS (DAIF1_19250).
  L-Isoleucine => L-Isoleucyl-tRNA(Ile). ATP + L-Isoleucine + tRNA(Ile) <=> AMP + Diphosphate + L-Isoleucyl-tRNA(Ile) (R03656, EC 6.1.1.5). Catalysed by isoleucyl-tRNA synthetase: ileS (DAIF1_11940).
  L-Leucine => L-Leucyl-tRNA. ATP + L-Leucine + tRNA(Leu) <=> AMP + Diphosphate + L-Leucyl-tRNA (R03657, EC 6.1.1.4). Catalysed by leucyl-tRNA synthetase: leuS (DAIF1_30340).
  L-Lysine => L-Lysyl-tRNA. ATP + L-Lysine + tRNA(Lys) <=> AMP + Diphosphate + L-Lysyl-tRNA (R03658, EC 6.1.1.6). Catalysed by lysyl-tRNA synthetase, class II: lysS (DAIF1_19980).
  L-Methionine => L-Methionyl-tRNA. ATP + L-Methionine + tRNA(Met) <=> AMP + Diphosphate + L-Methionyl-tRNA (R03659, EC 6.1.1.10). Catalysed by methionyl-tRNA synthetase: metG (DAIF1_30480).
  L-Methionyl-tRNA + 10-Formyltetrahydrofolate <=> Tetrahydrofolate + N-Formylmethionyl-tRNA (R03940, EC 2.1.2.9). Catalysed by methionyl-tRNA formyltransferase: fmt (DAIF1_37200).
  L-Phenylalanine => L-Phenylalanyl-tRNA(Phe). ATP + L-Phenylalanine + tRNA(Phe) <=> AMP + Diphosphate + L-Phenylalanyl-tRNA(Phe) (R03660, EC 6.1.1.20). Catalysed by phenylalanyl-tRNA synthetase alpha chain: pheS (DAIF1_29060); phenylalanyl-tRNA synthetase beta chain: pheT (DAIF1_29050).
  L-Proline => L-Prolyl-tRNA(Pro). ATP + L-Proline + tRNA(Pro) <=> AMP + Diphosphate + L-Prolyl-tRNA(Pro) (R03661, EC 6.1.1.15). Catalysed by prolyl-tRNA synthetase: proS (DAIF1_05900).
  L-Serine => L-Seryl-tRNA(Ser). ATP + L-Serine + tRNA(Ser) <=> AMP + Diphosphate + L-Seryl-tRNA(Ser) (R03662, EC 6.1.1.11). Catalysed by seryl-tRNA synthetase: serS (DAIF1_26370).
  L-Threonine => L-Threonyl-tRNA(Thr). ATP + L-Threonine + tRNA(Thr) <=> AMP + Diphosphate + L-Threonyl-tRNA(Thr) (R03663, EC 6.1.1.3). Catalysed by threonyl-tRNA synthetase: thrS (DAIF1_29100).
  L-Tryptophan => L-Tryptophanyl-tRNA(Trp). ATP + L-Tryptophan + tRNA(Trp) <=> AMP + Diphosphate + L-Tryptophanyl-tRNA(Trp) (R03664, EC 6.1.1.2). Catalysed by tryptophanyl-tRNA synthetase: DAIF1_02860.
  L-Valine => L-Valyl-tRNA(Val). ATP + L-Valine + tRNA(Val) <=> AMP + Diphosphate + L-Valyl-tRNA(Val) (R03665, EC 6.1.1.9). Catalysed by valyl-tRNA synthetase: valS (DAIF1_05960).
  L-Aspartate => L-Aspartyl-tRNA(Asp). tRNA(Asp) + L-Aspartate + ATP <=> L-Aspartyl-tRNA(Asp) + Diphosphate + AMP (R05577, EC 6.1.1.12). Catalysed by aspartyl-tRNA synthetase: aspS (DAIF1_32690).
  L-Glutamate => L-Glutamyl-tRNA(Glu). tRNA(Glu) + L-Glutamate + ATP <=> L-Glutamyl-tRNA(Glu) + Diphosphate + AMP (R05578, EC 6.1.1.17). Catalysed by glutamyl-tRNA synthetase: gltX (DAIF1_12900).
  L-Serine => L-Seryl-tRNA(Sec). ATP + L-Serine + tRNA(Sec) <=> AMP + Diphosphate + L-Seryl-tRNA(Sec) (R08218, EC 6.1.1.11). Catalysed by seryl-tRNA synthetase: serS.

Other genes on the map:
  DAIF1_28730: tRNA-Ala [K14218]
  DAIF1_25390: tRNA-Ala [K14218]
  DAIF1_25410: tRNA-Ala [K14218]
  DAIF1_25430: tRNA-Ala [K14218]
  DAIF1_03460: tRNA-Ala [K14218]
  DAIF1_03510: tRNA-Ala [K14218]
  DAIF1_41410: tRNA-Ala [K14218]
  DAIF1_41460: tRNA-Ala [K14218]
  DAIF1_15890: tRNA-Arg [K14219]
  DAIF1_15900: tRNA-Arg [K14219]
  DAIF1_15910: tRNA-Arg [K14219]
  DAIF1_39550: tRNA-Arg [K14219]
  DAIF1_18990: tRNA-Arg [K14219]
  DAIF1_08920: tRNA-Arg [K14219]
  DAIF1_14690: tRNA-Asn [K14220]
  DAIF1_30280: tRNA-Asn [K14220]
  DAIF1_09040: tRNA-Asp [K14221]
  DAIF1_09050: tRNA-Asp [K14221]
  DAIF1_09060: tRNA-Asp [K14221]
  DAIF1_15050: tRNA-Cys [K14222]
  DAIF1_07820: tRNA-Gln [K14223]
  DAIF1_38360: tRNA-Gln [K14223]
  DAIF1_25400: tRNA-Glu [K14224]
  DAIF1_25420: tRNA-Glu [K14224]
  DAIF1_25440: tRNA-Glu [K14224]
  DAIF1_16020: tRNA-Glu [K14224]
  DAIF1_07960: tRNA-Gly [K14225]
  DAIF1_14940: tRNA-Gly [K14225]
  DAIF1_14960: tRNA-Gly [K14225]
  DAIF1_15030: tRNA-Gly [K14225]
  DAIF1_15040: tRNA-Gly [K14225]
  DAIF1_33170: tRNA-Gly [K14225]
  DAIF1_08930: tRNA-His [K14226]
  DAIF1_03470: tRNA-Ile [K14227]
  DAIF1_03520: tRNA-Ile [K14227]
  DAIF1_41400: tRNA-Ile [K14227]
  DAIF1_41450: tRNA-Ile [K14227]
  DAIF1_15210: tRNA-Leu [K14228]
  DAIF1_25480: tRNA-Leu [K14228]
  DAIF1_13720: tRNA-Leu [K14228]
  DAIF1_13750: tRNA-Leu [K14228]
  DAIF1_13760: tRNA-Leu [K14228]
  DAIF1_29420: tRNA-Leu [K14228]
  DAIF1_08970: tRNA-Leu [K14228]
  DAIF1_32500: tRNA-Lys [K14229]
  DAIF1_08940: tRNA-Lys [K14229]
  DAIF1_08950: tRNA-Lys [K14229]
  DAIF1_36940: tRNA-Met [K14230]
  DAIF1_29260: tRNA-Met [K14230]
  DAIF1_29270: tRNA-Met [K14230]
  DAIF1_38350: tRNA-Met [K14230]
  DAIF1_37070: tRNA-Met [K14230]
  DAIF1_28760: tRNA-Phe [K14231]
  DAIF1_28770: tRNA-Phe [K14231]
  DAIF1_28170: tRNA-Pro [K14232]
  DAIF1_28180: tRNA-Pro [K14232]
  DAIF1_29020: tRNA-Pro [K14232]
  DAIF1_08910: tRNA-Pro [K14232]
  DAIF1_09140: tRNA-Ser [K14233]
  DAIF1_26330: tRNA-Ser [K14233]
  DAIF1_15710: tRNA-Ser [K14233]
  DAIF1_09240: tRNA-Ser [K14233]
  DAIF1_07970: tRNA-Thr [K14234]
  DAIF1_02750: tRNA-Thr [K14234]
  DAIF1_12060: tRNA-Thr [K14234]
  DAIF1_07990: tRNA-Trp [K14235]
  DAIF1_07950: tRNA-Tyr [K14236]
  DAIF1_09030: tRNA-Val [K14237]
  DAIF1_09490: tRNA-Val [K14237]
  DAIF1_14720: tRNA-Val [K14237]
  DAIF1_14730: tRNA-Val [K14237]

Name of this pathway: Aminoacyl-tRNA biosynthesis - Stenotrophomonas indicatrix
KEGG pathway sinc00970
Class: Genetic Information Processing > Translation
